(R)-pantothenate biosynthesis in Prevotella corporis

Class: Cofactor biosynthesis. Proteins placed by automatic annotation (unreviewed entries).

Sub-pathway: (R)-pantoate from 3-methyl-2-oxobutanoate
Step 1 of 2: 3-methyl-2-oxobutanoate hydroxymethyltransferase (EC 2.1.2.11). Genes: panB (HMPREF3226_00327, A0A133QLX3)
  (6R)-5,10-methylene-5,6,7,8-tetrahydrofolate + 3-methyl-2-oxobutanoate + H2O = 2-dehydropantoate + (6S)-5,6,7,8-tetrahydrofolate [RHEA:11824]

Sub-pathway: beta-alanine from L-aspartate
Step 1 of 1: aspartate 1-decarboxylase (EC 4.1.1.11). Genes: panD (HMPREF3226_02982, A0A133PR76)
  L-aspartate + H(+) = beta-alanine + CO2 [RHEA:19497]

Sub-pathway: (R)-pantothenate from (R)-pantoate and beta-alanine
Step 1 of 1: pantoate--beta-alanine ligase (AMP-forming) (EC 6.3.2.1). Genes: panC (HMPREF3226_02981, A0A133PR84)
  (R)-pantoate + beta-alanine + ATP = (R)-pantothenate + AMP + diphosphate + H(+) [RHEA:10912]
